AGORA2 Lactobacillus mindensis DSM 14500: Glycerophospholipid metabolism
Organism: Lactobacillus mindensis DSM 14500
94 reactions and 13 genes.
Reactions are grouped by the subsystem they have in other AGORA2 strains.

- 14-methyl-hexa-decanoyl-ACP + CoA ⇌ acyl carrier protein + fa12coa,Anteiso-C17:0 CoA Anteisoheptadecanoyl-CoA in the cytoplasm. 14-methyl-hexa-decanoyl-ACP[acyl-carrier-protein] transferase (EC 2.3.1.180), no gene assigned.
- 2-methylbutanoyl-CoA(4-) + acyl carrier protein ⇌ 2-methylbutanoyl-ACP,2-methylbutyryl-ACP + CoA in the cytoplasm. 2-methylbutanoyl-CoA[acyl-carrier-protein] transferase (EC 2.3.1.180), no gene assigned.
- 15-methyl-hexa-decanoyl-ACP + CoA ⇌ acyl carrier protein + fa11coa, Iso-C17:0 CoA Isoheptadecanoyl-CoA in the cytoplasm. 15-methyl-hexa-decanoyl-ACP[acyl-carrier-protein] transferase (EC 2.3.1.180), no gene assigned.
- acyl carrier protein + Isovaleryl-CoA ⇌ 3-methylbutanoyl-ACP,isovaleryl-ACP + CoA in the cytoplasm. 3-methylbutanoyl-CoA[acyl-carrier-protein] transferase (EC 2.3.1.180), no gene assigned.
- CoA + Octadecanoyl-ACP (n-C18:0ACP) ⇌ acyl carrier protein + Stearoyl-CoA (n-C18:0CoA) in the cytoplasm. stearyl-ACP[acyl-carrier-protein] transferase (EC 2.3.1.180), no gene assigned.
- 1-octadecanoyl-sn-glycerol 3-phosphate + Stearoyl-CoA (n-C18:0CoA) → CoA + 1,2-dioctadecanoyl-sn-glycerol 3-phosphate in the cytoplasm. stearoyl-1-acylglycerol-3-phosphate O-acyltransferase (EC 2.3.1.51), encoded by FD29_RS00100.
- CTP + H+ + 1,2-dioctadecanoyl-sn-glycerol 3-phosphate → CDP-1,2-dioctadecanoylglycerol + Diphosphate in the cytoplasm. CDP-diacylglycerol synthetase (n-C18:0) (EC 2.7.7.41), encoded by FD29_RS06545 or FD29_RS00060.
- CDP-1,2-dioctadecanoylglycerol + Glycerol 3-phosphate → CMP + H+ + Phosphatidylglycerophosphate (dioctadecanoyl, n-C18:0) in the cytoplasm. Phosphatidylglycerol synthase (n-C18:0) (EC 2.7.8.5), encoded by FD29_RS08535.
- H2O + Phosphatidylglycerophosphate (dioctadecanoyl, n-C18:0) → Phosphatidylglycerol (dioctadecanoyl, n-C18:0) + phosphate in the cytoplasm. phosphatidylglycerol phosphate phosphatase (n-C18:0) (EC 3.1.3.27), no gene assigned.
- 2 Phosphatidylglycerol (dioctadecanoyl, n-C18:0) ⇌ cardiolipin (tetraoctadecanoyl, n-C18:0) + Glycerol in the cytoplasm. stearoyl-cardiolipin synthase (EC 2.7.8.-), encoded by FD29_RS05740.
- 2 Phosphatidylglycerol (ditetradecanoyl, n-C14:0) ⇌ cardiolipin (tetratetradecanoyl, n-C14:0) + Glycerol in the cytoplasm. myristoyl-cardiolipin synthase (EC 2.7.8.-), encoded by FD29_RS05740.
- 2 Phosphatidylglycerol (dihexadecanoyl, n-C16:0) ⇌ cardiolipin (tetrahexadecanoyl, n-C16:0) + Glycerol in the cytoplasm. palmitoyl-cardiolipin synthase (EC 2.7.8.-), encoded by FD29_RS05740.
- 2 Phosphatidylglycerol (12-methyl-tetradecanoyl, anteiso-C15) ⇌ cardiolipin (12-methyl-tetradecanoyl, anteiso-C15) + Glycerol in the cytoplasm. anteisopentadecanoyl-cardiolipin synthase (EC 2.7.8.-), encoded by FD29_RS05740.
- 2 Phosphatidylglycerol (14-methyl-hexadecanoyl, anteiso-C17) ⇌ cardiolipin (14-methyl-hexadecanoyl, anteiso-C17) + Glycerol in the cytoplasm. anteisoheptadecanoyl-cardiolipin synthase (EC 2.7.8.-), encoded by FD29_RS05740.
- 2 Phosphatidylglycerol (12-methyltridecanoyl, iso-C14) ⇌ cardiolipin (12-methyl-tridecanoyl, iso-C14) + Glycerol in the cytoplasm. isotetradecanoyl-cardiolipin synthase (EC 2.7.8.-), encoded by FD29_RS05740.
- 2 Phosphatidylglycerol (13-methyltetradecanoyl, iso-C15) ⇌ cardiolipin (13-methyl-tetradecanoyl, iso-C15) + Glycerol in the cytoplasm. isopentadecanoyl-cardiolipin synthase (EC 2.7.8.-), encoded by FD29_RS05740.
- 2 Phosphatidylglycerol (14-methylpentadecanoyl, iso-C16) ⇌ cardiolipin (14-methyl-pentadecanoyl, iso-C16) + Glycerol in the cytoplasm. isohexadecanoyl-cardiolipin synthase (EC 2.7.8.-), encoded by FD29_RS05740.
- 2 Phosphatidylglycerol (15-methyl-hexadecanoyl, iso-C17) ⇌ cardiolipin (15-methyl-hexadecanoyl, iso-C17) + Glycerol in the cytoplasm. isoheptadecanoyl-cardiolipin synthase (EC 2.7.8.-), encoded by FD29_RS05740.
- ATP + Glycerol → ADP + Glycerol 3-phosphate + H+ in the cytoplasm. Glycerol Kinase (EC 2.7.1.30), encoded by FD29_RS09570 or FD29_RS09565.
- Dodecanoyl-ACP (n-C12:0ACP) + Glycerol 3-phosphate → 1-acyl-sn-glycerol 3-phosphate(2-) + acyl carrier protein in the cytoplasm. glycerol-3-phosphate acyltransferase (C12:0) (EC 2.3.1.15), encoded by FD29_RS01810 and FD29_RS00950.
- 1-acyl-sn-glycerol 3-phosphate(2-) + Dodecanoyl-ACP (n-C12:0ACP) → acyl carrier protein + 1,2-didodecanoyl-sn-glycerol 3-phosphate in the cytoplasm. 1-tetradecanoyl-sn-glycerol 3-phosphate O-acyltransferase (n-C12:0) (EC 2.3.1.51), encoded by FD29_RS00100.
- CTP + H+ + 1,2-didodecanoyl-sn-glycerol 3-phosphate → CDP-1,2-didodecanoylglycerol + Diphosphate in the cytoplasm. CDP-diacylglycerol synthetase (n-C12:0) (EC 2.7.7.41), encoded by FD29_RS00060 or FD29_RS06545.
- CDP-1,2-didodecanoylglycerol + Glycerol 3-phosphate → CMP + H+ + Phosphatidylglycerophosphate (didodecanoyl, n-C12:0) in the cytoplasm. Phosphatidylglycerol synthase (n-C12:0) (EC 2.7.8.5), encoded by FD29_RS08535.
- Glycerol 3-phosphate + Myristoyl-ACP (n-C14:0ACP) → 1-tetradecanoyl-sn-glycerol 3-phosphate + acyl carrier protein in the cytoplasm. glycerol-3-phosphate acyltransferase (C14:0) (EC 2.3.1.15), encoded by FD29_RS01810 and FD29_RS00950.
- 1-tetradecanoyl-sn-glycerol 3-phosphate + Tetradecanoyl-CoA (n-C14:0CoA) → CoA + 1,2-ditetradecanoyl-sn-glycerol 3-phosphate in the cytoplasm. myristoyl-1-acylglycerol-3-phosphate O-acyltransferase (EC 2.3.1.51), encoded by FD29_RS00100.
- CTP + H+ + 1,2-ditetradecanoyl-sn-glycerol 3-phosphate → CDP-1,2-ditetradecanoylglycerol + Diphosphate in the cytoplasm. CDP-diacylglycerol synthetase (n-C14:0) (EC 2.7.7.41), encoded by FD29_RS06545 or FD29_RS00060.
- CDP-1,2-ditetradecanoylglycerol + Glycerol 3-phosphate → CMP + H+ + Phosphatidylglycerophosphate (ditetradecanoyl, n-C14:0) in the cytoplasm. Phosphatidylglycerol synthase (n-C14:0) (EC 2.7.8.5), encoded by FD29_RS08535.
- 1-tetradecanoyl-sn-glycerol 3-phosphate + Myristoyl-ACP (n-C14:0ACP) → acyl carrier protein + 1,2-ditetradecanoyl-sn-glycerol 3-phosphate in the cytoplasm. 1-tetradecanoyl-sn-glycerol 3-phosphate O-acyltransferase (n-C14:0) (EC 2.3.1.51), encoded by FD29_RS00100.
- Glycerol 3-phosphate + cis-tetradec-7-enoyl-[acyl-carrier protein] (n-C14:1) → 1-tetradec-7-enoyl-sn-glycerol 3-phosphate + acyl carrier protein in the cytoplasm. glycerol-3-phosphate acyltransferase (C14:1) (EC 2.3.1.15), encoded by FD29_RS01810 and FD29_RS00950.
- 1-tetradec-7-enoyl-sn-glycerol 3-phosphate + cis-tetradec-7-enoyl-[acyl-carrier protein] (n-C14:1) → acyl carrier protein + 1,2-ditetradec-7-enoyl-sn-glycerol 3-phosphate in the cytoplasm. 1-tetradec-7-enoyl-sn-glycerol 3-phosphate O-acyltransferase (n-C14:1) (EC 2.3.1.51), encoded by FD29_RS00100.
- CTP + H+ + 1,2-ditetradec-7-enoyl-sn-glycerol 3-phosphate → CDP-1,2-ditetradec-7-enoylglycerol + Diphosphate in the cytoplasm. CDP-diacylglycerol synthetase (n-C14:1) (EC 2.7.7.41), encoded by FD29_RS00060 or FD29_RS06545.
- CDP-1,2-ditetradec-7-enoylglycerol + Glycerol 3-phosphate → CMP + H+ + Phosphatidylglycerophosphate (ditetradec-7-enoyl, n-C14:1) in the cytoplasm. Phosphatidylglycerol synthase (n-C14:1) (EC 2.7.8.5), encoded by FD29_RS08535.
- Glycerol 3-phosphate + Palmitoyl-ACP (n-C16:0ACP) → 1-hexadecanoyl-sn-glycerol 3-phosphate + acyl carrier protein in the cytoplasm. glycerol-3-phosphate acyltransferase (C16:0) (EC 2.3.1.15), encoded by FD29_RS00950 and FD29_RS01810.
- 1-hexadecanoyl-sn-glycerol 3-phosphate + Palmitoyl-CoA (n-C16:0CoA) → CoA + 1,2-dihexadecanoyl-sn-glycerol 3-phosphate in the cytoplasm. palmitoyl-1-acylglycerol-3-phosphate O-acyltransferase (EC 2.3.1.51), encoded by FD29_RS00100.
- CTP + H+ + 1,2-dihexadecanoyl-sn-glycerol 3-phosphate → CDP-1,2-dihexadecanoylglycerol + Diphosphate in the cytoplasm. CDP-diacylglycerol synthetase (n-C16:0) (EC 2.7.7.41), encoded by FD29_RS00060 or FD29_RS06545.
- CDP-1,2-dihexadecanoylglycerol + Glycerol 3-phosphate → CMP + H+ + Phosphatidylglycerophosphate (dihexadecanoyl, n-C16:0) in the cytoplasm. Phosphatidylglycerol synthase (n-C16:0) (EC 2.7.8.5), encoded by FD29_RS08535.
- 1-hexadecanoyl-sn-glycerol 3-phosphate + Palmitoyl-ACP (n-C16:0ACP) → acyl carrier protein + 1,2-dihexadecanoyl-sn-glycerol 3-phosphate in the cytoplasm. 1-hexadecanoyl-sn-glycerol 3-phosphate O-acyltransferase (n-C16:0) (EC 2.3.1.51), encoded by FD29_RS00100.
- Glycerol 3-phosphate + cis-hexadec-9-enoyl-[acyl-carrier protein] (n-C16:1) → 1-hexadec-9-enoyl-sn-glycerol 3-phosphate + acyl carrier protein in the cytoplasm. glycerol-3-phosphate acyltransferase (C16:1) (EC 2.3.1.15), encoded by FD29_RS01810 and FD29_RS00950.
- 1-hexadec-9-enoyl-sn-glycerol 3-phosphate + cis-hexadec-9-enoyl-[acyl-carrier protein] (n-C16:1) → acyl carrier protein + 1,2-dihexadec-9-enoyl-sn-glycerol 3-phosphate in the cytoplasm. 1-hexadec-7-enoyl-sn-glycerol 3-phosphate O-acyltransferase (n-C16:1) (EC 2.3.1.51), encoded by FD29_RS00100.
- CTP + H+ + 1,2-dihexadec-9-enoyl-sn-glycerol 3-phosphate → CDP-1,2-dihexadec-9-enoylglycerol + Diphosphate in the cytoplasm. CDP-diacylglycerol synthetase (n-C16:1) (EC 2.7.7.41), encoded by FD29_RS06545 or FD29_RS00060.
- CDP-1,2-dihexadec-9-enoylglycerol + Glycerol 3-phosphate → CMP + H+ + Phosphatidylglycerophosphate (dihexadec-9-enoyl, n-C16:1) in the cytoplasm. Phosphatidylglycerol synthase (n-C16:1) (EC 2.7.8.5), encoded by FD29_RS08535.
- Glycerol 3-phosphate + Octadecanoyl-ACP (n-C18:0ACP) → 1-octadecanoyl-sn-glycerol 3-phosphate + acyl carrier protein in the cytoplasm. glycerol-3-phosphate acyltransferase (C18:0) (EC 2.3.1.15), encoded by FD29_RS00950 and FD29_RS01810.
- 1-octadecanoyl-sn-glycerol 3-phosphate + Octadecanoyl-ACP (n-C18:0ACP) → acyl carrier protein + 1,2-dioctadecanoyl-sn-glycerol 3-phosphate in the cytoplasm. 1-octadecanoyl-sn-glycerol 3-phosphate O-acyltransferase (n-C18:0) (EC 2.3.1.51), encoded by FD29_RS00100.
- H2O + 1,2-dioctadecanoyl-sn-glycerol 3-phosphate → 1,2-Diacyl-sn-glycerol (dioctadecanoyl, n-C18:0) + phosphate in the cytoplasm. Phosphatidate phosphatase (n-C18:0) (EC 3.1.3.4), no gene assigned.
- Glycerol 3-phosphate + cis-octadec-11-enoyl-[acyl-carrier protein] (n-C18:1) → 1-octadec-11-enoyl-sn-glycerol 3-phosphate + acyl carrier protein in the cytoplasm. glycerol-3-phosphate acyltransferase (C18:1) (EC 2.3.1.15), encoded by FD29_RS01810 and FD29_RS00950.
- 1-octadec-11-enoyl-sn-glycerol 3-phosphate + cis-octadec-11-enoyl-[acyl-carrier protein] (n-C18:1) → acyl carrier protein + 1,2-dioctadec-11-enoyl-sn-glycerol 3-phosphate in the cytoplasm. 1-octadec-7-enoyl-sn-glycerol 3-phosphate O-acyltransferase (n-C18:1) (EC 2.3.1.51), encoded by FD29_RS00100.
- CTP + H+ + 1,2-dioctadec-11-enoyl-sn-glycerol 3-phosphate → CDP-1,2-dioctadec-11-enoylglycerol + Diphosphate in the cytoplasm. CDP-diacylglycerol synthetase (n-C18:1) (EC 2.7.7.41), encoded by FD29_RS00060 or FD29_RS06545.
- CDP-1,2-dioctadec-11-enoylglycerol + Glycerol 3-phosphate → CMP + H+ + Phosphatidylglycerophosphate (dioctadec-11-enoyl, n-C18:1) in the cytoplasm. Phosphatidylglycerol synthase (n-C18:1) (EC 2.7.8.5), encoded by FD29_RS08535.
- fa4coa,Anteiso-C15:0 CoA Anteisopentadecanoyl-CoA + Glycerol 3-phosphate + H+ → 1-anteisopentadecanoyl-sn-glycerol 3-phosphate (12-methyl-tetradecanoyl, anteiso-C15) + CoA in the cytoplasm. anteisopentadecanoyl-glycerol-3-phosphate O-acyltransferase (EC 2.3.1.15), encoded by FD29_RS00950 and FD29_RS01810.
- 1-anteisopentadecanoyl-sn-glycerol 3-phosphate (12-methyl-tetradecanoyl, anteiso-C15) + fa4coa,Anteiso-C15:0 CoA Anteisopentadecanoyl-CoA → CoA + H+ + 1,2-dianteisopentadecanoyl-sn-glycerol 3-phosphate (12-methyl-tetradecanoyl, anteiso-C15) in the cytoplasm. anteisopentadecanoyl-1-acylglycerol-3-phosphate O-acyltransferase (EC 2.3.1.51), encoded by FD29_RS00100.
- CTP + H+ + 1,2-dianteisopentadecanoyl-sn-glycerol 3-phosphate (12-methyl-tetradecanoyl, anteiso-C15) → CDP-1,2-dianteisopentadecanoylglycerol (12-methyl-tetradecanoyl, anteiso-C15) + Diphosphate in the cytoplasm. anteisopentadecanoyl-phosphatidate cytidylyltransferase (EC 2.7.7.41), encoded by FD29_RS00060 or FD29_RS06545.
- CDP-1,2-dianteisopentadecanoylglycerol (12-methyl-tetradecanoyl, anteiso-C15) + Glycerol 3-phosphate → CMP + H+ + Phosphatidylglycerophosphate (12-methyl-tetradecanoyl, anteiso-C15) in the cytoplasm. anteisopentadecanoyl-CDPdiacylglycerolsn-glycerol-3-phosphate 3-phosphatidyltransferase (EC 2.7.8.5), encoded by FD29_RS08535.
- fa12coa,Anteiso-C17:0 CoA Anteisoheptadecanoyl-CoA + Glycerol 3-phosphate → 1-anteisoheptadecanoyl-sn-glycerol 3-phosphate (14-methyl-hexadecanoyl, anteiso-C17) + CoA in the cytoplasm. anteisoheptadecanoyl-glycerol-3-phosphate O-acyltransferase (EC 2.3.1.15), encoded by FD29_RS00950 and FD29_RS01810.
- 1-anteisoheptadecanoyl-sn-glycerol 3-phosphate (14-methyl-hexadecanoyl, anteiso-C17) + fa12coa,Anteiso-C17:0 CoA Anteisoheptadecanoyl-CoA → CoA + 1,2-dianteisoheptadecanoyl-sn-glycerol 3-phosphate (14-methyl-hexadecanoyl, anteiso-C17) in the cytoplasm. anteisoheptadecanoyl-1-acylglycerol-3-phosphate O-acyltransferase (EC 2.3.1.51), encoded by FD29_RS00100.
- CTP + H+ + 1,2-dianteisoheptadecanoyl-sn-glycerol 3-phosphate (14-methyl-hexadecanoyl, anteiso-C17) → CDP-1,2-dianteisoheptadecanoylglycerol (14-methyl-hexadecanoyl, anteiso-C17) + Diphosphate in the cytoplasm. anteisoheptadecanoyl-phosphatidate cytidylyltransferase (EC 2.7.7.41), encoded by FD29_RS06545 or FD29_RS00060.
- CDP-1,2-dianteisoheptadecanoylglycerol (14-methyl-hexadecanoyl, anteiso-C17) + Glycerol 3-phosphate → CMP + H+ + Phosphatidylglycerophosphate (14-methyl-hexadecanoyl, anteiso-C17) in the cytoplasm. anteisoheptadecanoyl-CDPdiacylglycerolsn-glycerol-3-phosphate 3-phosphatidyltransferase (EC 2.7.8.5), encoded by FD29_RS08535.
- H2O + Phosphatidylglycerophosphate (14-methyl-hexadecanoyl, anteiso-C17) → Phosphatidylglycerol (14-methyl-hexadecanoyl, anteiso-C17) + phosphate in the cytoplasm. anteisoheptadecanoyl-Phosphatidylglycerophosphate phosphohydrolase (EC 3.1.3.27), no gene assigned.
- CDP-1,2-dianteisoheptadecanoylglycerol (14-methyl-hexadecanoyl, anteiso-C17) + L-serine → CMP + H+ + Phosphatidylserine (14-methyl-hexadecanoyl, anteiso-C17) in the cytoplasm. anteisoheptadecanoyl-CDPdiacylglycerol-serine O-phosphatidyltransferase (EC 2.7.8.8), no gene assigned.
- H+ + Phosphatidylserine (14-methyl-hexadecanoyl, anteiso-C17) → CO2 + Phosphatidylethanolamine (14-methyl-hexadecanoyl, anteiso-C17) in the cytoplasm. anteisoheptadecanoyl-phosphatidylserine decarboxylase (EC 4.1.1.65), no gene assigned.
- H2O + 1,2-dianteisoheptadecanoyl-sn-glycerol 3-phosphate (14-methyl-hexadecanoyl, anteiso-C17) → 1,2-Dianteisoheptadecanoyl-sn-glycerol + phosphate in the cytoplasm. anteisoheptadecanoyl-phosphatidic acid phosphatase (EC 3.1.3.4), no gene assigned.
- 1,2-Dianteisoheptadecanoyl-sn-glycerol + UDPglucose ⇌ H+ + Monoglucosyl-1,2 dianteisoheptadecanoylglycerol + UDP in the cytoplasm. anteisoheptadecanoyl-UDP-glucosyltransferase (monoglucosyl), no gene assigned.
- Monoglucosyl-1,2 dianteisoheptadecanoylglycerol + UDPglucose ⇌ Diglucosyl-1,2 dianteisoheptadecanoylglycerol + H+ + UDP in the cytoplasm. anteisoheptadecanoyl-UDP-glucosyltransferase (diglucosyl), no gene assigned.
- Glycerol 3-phosphate + H+ + fa1coa,Iso-C14:0 CoA Isotetradecanoyl-CoA → 1-isotetradecanoyl-sn-glycerol 3-phosphate (12-methyl-tridecanoyl, iso-C14) + CoA in the cytoplasm. isotetradecanoyl-glycerol-3-phosphate O-acyltransferase (EC 2.3.1.15), encoded by FD29_RS01810 and FD29_RS00950.
- 1-isotetradecanoyl-sn-glycerol 3-phosphate (12-methyl-tridecanoyl, iso-C14) + fa1coa,Iso-C14:0 CoA Isotetradecanoyl-CoA → CoA + H+ + 1,2-diisotetradecanoyl-sn-glycerol 3-phosphate (12-methyl-tridecanoyl, iso-C14) in the cytoplasm. isotetradecanoyl-1-acylglycerol-3-phosphate O-acyltransferase (EC 2.3.1.51), encoded by FD29_RS00100.
- CTP + H+ + 1,2-diisotetradecanoyl-sn-glycerol 3-phosphate (12-methyl-tridecanoyl, iso-C14) → CDP-1,2-diisotetradecanoylglycerol (12-methyl-tridecanoyl, iso-C14) + Diphosphate in the cytoplasm. isotetradecanoyl-phosphatidate cytidylyltransferase (EC 2.7.7.41), encoded by FD29_RS06545 or FD29_RS00060.
- CDP-1,2-diisotetradecanoylglycerol (12-methyl-tridecanoyl, iso-C14) + Glycerol 3-phosphate → CMP + H+ + Phosphatidylglycerophosphate (12-methyltridecanoyl, iso-C14) in the cytoplasm. isotetradecanoyl-CDPdiacylglycerolsn-glycerol-3-phosphate 3-phosphatidyltransferase (EC 2.7.8.5), encoded by FD29_RS08535.
- Glycerol 3-phosphate + H+ + fa3coa,Iso-C15:0 CoA Isopentadecanoyl-CoA → 1-isopentadecanoyl-sn-glycerol 3-phosphate (13-methyl-tetradecanoyl, iso-C15) + CoA in the cytoplasm. isopentadecanoyl-glycerol-3-phosphate O-acyltransferase (EC 2.3.1.15), encoded by FD29_RS00950 and FD29_RS01810.
- 1-isopentadecanoyl-sn-glycerol 3-phosphate (13-methyl-tetradecanoyl, iso-C15) + fa3coa,Iso-C15:0 CoA Isopentadecanoyl-CoA → CoA + H+ + 1,2-diisopentadecanoyl-sn-glycerol 3-phosphate (13-methyl-tetradecanoyl, iso-C15) in the cytoplasm. isopentadecanoyl-1-acylglycerol-3-phosphate O-acyltransferase (EC 2.3.1.51), encoded by FD29_RS00100.
- CTP + H+ + 1,2-diisopentadecanoyl-sn-glycerol 3-phosphate (13-methyl-tetradecanoyl, iso-C15) → CDP-1,2-diisopentadecanoylglycerol (13-methyl-tetradecanoyl, iso-C15) + Diphosphate in the cytoplasm. isopentadecanoyl-phosphatidate cytidylyltransferase (EC 2.7.7.41), encoded by FD29_RS06545 or FD29_RS00060.
- CDP-1,2-diisopentadecanoylglycerol (13-methyl-tetradecanoyl, iso-C15) + Glycerol 3-phosphate → CMP + H+ + Phosphatidylglycerophosphate (13-methyltetradecanoyl, iso-C15) in the cytoplasm. isopentadecanoyl-CDPdiacylglycerolsn-glycerol-3-phosphate 3-phosphatidyltransferase (EC 2.7.8.5), encoded by FD29_RS08535.
- Glycerol 3-phosphate + H+ + fa6coa,Iso-C16:0 CoA Isohexadecanoyl-CoA → 1-isohexadecanoyl-sn-glycerol 3-phosphate (14-methyl-pentadecanoyl, iso-C16) + CoA in the cytoplasm. isohexadecanoyl-glycerol-3-phosphate O-acyltransferase (EC 2.3.1.15), encoded by FD29_RS00950 and FD29_RS01810.
- 1-isohexadecanoyl-sn-glycerol 3-phosphate (14-methyl-pentadecanoyl, iso-C16) + fa6coa,Iso-C16:0 CoA Isohexadecanoyl-CoA → CoA + H+ + 1,2-diisohexadecanoyl-sn-glycerol 3-phosphate (14-methyl-pentadecanoyl, iso-C16) in the cytoplasm. isohexadecanoyl-1-acylglycerol-3-phosphate O-acyltransferase (EC 2.3.1.51), encoded by FD29_RS00100.
- CTP + H+ + 1,2-diisohexadecanoyl-sn-glycerol 3-phosphate (14-methyl-pentadecanoyl, iso-C16) → CDP-1,2-diisohexadecanoylglycerol (14-methyl-pentadecanoyl, iso-C16) + Diphosphate in the cytoplasm. isohexadecanoyl-phosphatidate cytidylyltransferase (EC 2.7.7.41), encoded by FD29_RS00060 or FD29_RS06545.
- CDP-1,2-diisohexadecanoylglycerol (14-methyl-pentadecanoyl, iso-C16) + Glycerol 3-phosphate → CMP + H+ + Phosphatidylglycerophosphate (14-methylpentadecanoyl, iso-C16) in the cytoplasm. isohexadecanoyl-CDPdiacylglycerolsn-glycerol-3-phosphate 3-phosphatidyltransferase (EC 2.7.8.5), encoded by FD29_RS08535.
- Glycerol 3-phosphate + fa11coa, Iso-C17:0 CoA Isoheptadecanoyl-CoA → 1-isoheptadecanoyl-sn-glycerol 3-phosphate (15-methyl-hexadecanoyl, iso-C17) + CoA in the cytoplasm. isoheptadecanoyl-glycerol-3-phosphate O-acyltransferase (EC 2.3.1.15), encoded by FD29_RS00950 and FD29_RS01810.
- 1-isoheptadecanoyl-sn-glycerol 3-phosphate (15-methyl-hexadecanoyl, iso-C17) + fa11coa, Iso-C17:0 CoA Isoheptadecanoyl-CoA → CoA + 1,2-diisoheptadecanoyl-sn-glycerol 3-phosphate (15-methyl-hexadecanoyl, iso-C17) in the cytoplasm. isoheptadecanoyl-1-acylglycerol-3-phosphate O-acyltransferase (EC 2.3.1.51), encoded by FD29_RS00100.
- CTP + H+ + 1,2-diisoheptadecanoyl-sn-glycerol 3-phosphate (15-methyl-hexadecanoyl, iso-C17) → CDP-1,2-diisoheptadecanoylglycerol (15-methyl-hexadecanoyl, iso-C17) + Diphosphate in the cytoplasm. isoheptadecanoyl-phosphatidate cytidylyltransferase (EC 2.7.7.41), encoded by FD29_RS00060 or FD29_RS06545.
- CDP-1,2-diisoheptadecanoylglycerol (15-methyl-hexadecanoyl, iso-C17) + Glycerol 3-phosphate → CMP + H+ + Phosphatidylglycerophosphate (15-methyl-hexadecanoyl, iso-C17) in the cytoplasm. isoheptadecanoyl-CDPdiacylglycerolsn-glycerol-3-phosphate 3-phosphatidyltransferase (EC 2.7.8.5), encoded by FD29_RS08535.
- H2O + Phosphatidylglycerophosphate (15-methyl-hexadecanoyl, iso-C17) → Phosphatidylglycerol (15-methyl-hexadecanoyl, iso-C17) + phosphate in the cytoplasm. isoheptadecanoyl-Phosphatidylglycerophosphate phosphohydrolase (EC 3.1.3.27), no gene assigned.
- CDP-1,2-diisoheptadecanoylglycerol (15-methyl-hexadecanoyl, iso-C17) + L-serine → CMP + H+ + Phosphatidylserine (15-methyl-hexadecanoyl, iso-C17) in the cytoplasm. isoheptadecanoyl-CDPdiacylglycerol-serine O-phosphatidyltransferase (EC 2.7.8.8), no gene assigned.
- H+ + Phosphatidylserine (15-methyl-hexadecanoyl, iso-C17) → CO2 + Phosphatidylethanolamine (15-methyl-hexadecanoyl, iso-C17) in the cytoplasm. isoheptadecanoyl-phosphatidylserine decarboxylase (EC 4.1.1.65), no gene assigned.
- H2O + 1,2-diisoheptadecanoyl-sn-glycerol 3-phosphate (15-methyl-hexadecanoyl, iso-C17) → 1,2-Diisoheptadecanoyl-sn-glycerol + phosphate in the cytoplasm. isoheptadecanoyl-phosphatidic acid phosphatase (EC 3.1.3.4), no gene assigned.
- CTP + Glycerol 3-phosphate + H+ → CDPglycerol + Diphosphate in the cytoplasm. glycerol-3-phosphate cytidylyltransferase (EC 2.7.7.39), no gene assigned.
- Glycerol 3-phosphate + Ubiquinone-8 → Dihydroxyacetone phosphate + Ubiquinol-8 in the cytoplasm. glycerol-3-phosphate dehydrogenase (ubiquinone-8) (EC 1.1.99.5), encoded by FD29_RS08200.
- Glycerol 3-phosphate + Menaquinone 8 → Dihydroxyacetone phosphate + Menaquinol 8 in the cytoplasm. glycerol-3-phosphate dehydrogenase (menaquinone-8) (EC 1.1.99.5), encoded by FD29_RS08200.
- 2-Demethylmenaquinone 8 + Glycerol 3-phosphate → 2-Demethylmenaquinol 8 + Dihydroxyacetone phosphate in the cytoplasm. glycerol-3-phosphate dehydrogenase (demethylmenaquinone-8) (EC 1.1.99.5), encoded by FD29_RS08200.
- FAD + Glycerol 3-phosphate → Dihydroxyacetone phosphate + FADH2 in the cytoplasm. glycerol 3 phosphate dehydrogenase FAD (EC 1.1.5.3), encoded by FD29_RS08200.
- CDP-1,2-dioctadecanoylglycerol + L-serine → CMP + H+ + phosphatidylserine (dioctadecanoyl, n-C18:0) in the cytoplasm. Phosphatidylserine syntase (n-C18:0) (EC 2.7.8.8), no gene assigned.
- H+ + phosphatidylserine (dioctadecanoyl, n-C18:0) → CO2 + phosphatidylethanolamine (dioctadecanoyl, n-C18:0) in the cytoplasm. Phosphatidylserine decarboxylase (n-C18:0) (EC 4.1.1.65), no gene assigned.
- sn-Glycero-3-phosphocholine + H2O → Choline + Glycerol 3-phosphate + H+ in the cytoplasm. Glycerophosphodiester Phosphodiesterase (Glycerophosphocholine) (EC 3.1.4.2, 3.1.4.46), encoded by FD29_RS06220 or FD29_RS05665.
- sn-Glycero-3-phosphoethanolamine + H2O → Ethanolamine + Glycerol 3-phosphate + H+ in the cytoplasm. Glycerophosphodiester phosphodiesterase (Glycerophosphoethanolamine) (EC 3.1.4.46), encoded by FD29_RS06220 or FD29_RS05665.
- Glycerophosphoglycerol + H2O → Glycerol 3-phosphate + Glycerol + H+ in the cytoplasm. Glycerophosphodiester phosphodiesterase (Glycerophosphoglycerol) (EC 3.1.4.46), encoded by FD29_RS06220 or FD29_RS05665.
- Acetoacetyl-ACP + CO2 + CoA → Acetyl-CoA + H+ + Malonyl-[acyl-carrier protein] in the cytoplasm. Malonyl-ACP synthase, no gene assigned.
- Acetyl-CoA + H2O + 2,3,4,5-Tetrahydrodipicolinate ⇌ N Acetyl L 2 amino 6 oxopimelate + CoA in the cytoplasm. apolipoprotein N acyl transferase (EC 2.3.1.-), encoded by FD29_RS08085.

Genes: FD29_RS00100, FD29_RS08085, FD29_RS05740, FD29_RS00060, FD29_RS06545, FD29_RS01810, FD29_RS00950, FD29_RS08200, FD29_RS09570, FD29_RS09565, FD29_RS06220, FD29_RS05665, FD29_RS08535